EMBL GEMs Virgibacillus proomii V P: genome-scale metabolic model of Virgibacillus proomii V P
Built automatically with CarveMe from the RefSeq genome (Machado et al. 2018, PMID 30192979).

The model has 1475 reactions, 1019 metabolites and 819 genes. Metabolites by compartment: cytosol 671, extracellular space 190, periplasm 158.
The model file names no subsystems; reactions are grouped by the subsystem or pathway that their identifiers have in BiGG, VMH, KEGG or MetaCyc, so a group may be only a fragment of its pathway.

Subsystems (reactions, genes):
- Exchange and demand reactions: 187, 0
- Nucleotide Salvage Pathway: 99, 51
- Transport: 94, 115
- Transport, Inner Membrane: 91, 52
- Alternate Carbon Metabolism: 83, 83
- Cofactor and Prosthetic Group Biosynthesis: 74, 75
- Transport, Outer Membrane Porin: 68, 3
- Glycerophospholipid metabolism: 67, 14
- Cell Envelope Biosynthesis: 54, 30
- Transport, extracellular: 53, 39
- Membrane Lipid Metabolism: 46, 22
- Reactions with no subsystem: 26, 21
- Arginine and proline metabolism: 25, 27
- Amino acids and related molecules: 21, 18
- Murein Recycling: 20, 9
- Tyrosine, Tryptophan, and Phenylalanine Metabolism: 20, 21
- Inorganic Ion Transport and Metabolism: 20, 8
- Valine, leucine, and isoleucine metabolism: 19, 15
- Glycolysis / Gluconeogenesis: 19, 26
- Transport, Outer Membrane: 18, 2
- Purine and Pyrimidine Biosynthesis: 18, 20
- Carbohydrates and related molecules: 16, 17
- Methionine Metabolism: 15, 9
- Histidine metabolism: 14, 15
- Threonine and Lysine Metabolism: 14, 18
- Oxidative Phosphorylation: 14, 13
- Nucleotides and nucleic acids: 13, 8
- Cysteine Metabolism: 12, 12
- Pyruvate metabolism: 11, 14
- Pentose phosphate pathway: 11, 16
- Glycine and Serine Metabolism: 10, 14
- Murein Biosynthesis: 10, 6
- Citric Acid Cycle: 9, 14
- Folate Metabolism: 9, 10
- 4 hydroxyphenylacetate catabolism: 8, 8
- Alanine and Aspartate Metabolism: 8, 9
- Valine, leucine and isoleucine degradation: 7, 8
- Lipids: 6, 6
- Butanoate metabolism: 6, 7
- Sterol Biosynthesis: 6, 3
- Vitamins and Cofactor Biosynthesis: 5, 3
- Nitrogen metabolism: 5, 5
- Glutamate metabolism: 5, 7
- Glyoxylate and dicarboxylate metabolism: 5, 7
- Anaplerotic Reactions: 5, 6
- NAD Metabolism: 5, 4
- Nucleotide Metabolism: 4, 4
- Methylglyoxal Metabolism: 4, 6
- Starch and sucrose metabolism: 4, 4
- Membrane bioenergetics: 4, 9
- Purine metabolism: 4, 4
- Pyrimidine metabolism: 4, 3
- Glycolysis: 3, 2
- Aromatic Acid Breakdown: 3, 4
- Fatty Acid Degradation: 3, 7
- Amino Acid Metabolism: 3, 3
- Glycerolipid metabolism: 3, 7
- Sulfur metabolism: 3, 1
- Fatty acid activation: 3, 4
- Fructose and mannose metabolism: 3, 5
- Phosphate and sulfur: 3, 1
- Glyoxylate Metabolism: 3, 3
- 1 2 Propanediol Catabolism: 2, 1
- Propanoate metabolism: 2, 5
- Glycine, serine and threonine metabolism: 2, 3
- Alternate Carbon and Nitrogen source, Amines and Polyamines Metabolism: 2, 2
- Aromatic Compound degradation: 2, 1
- Other Amino Acid Metabolism: 2, 3
- Secondary transporters: 2, 0
- Folate biosynthesis: 2, 2
- Riboflavin metabolism: 2, 2
- Energy Metabolism: 2, 0
- Putative Transporters: 2, 1
- Tyrosine metabolism: 2, 3
- Biomass and maintenance functions: 2, 3
- TCA cycle: 2, 5
- Gluconeogenesis: 2, 0
- Glycine, serine, alanine, and threonine metabolism: 2, 1
- Ubiquinone and other terpenoid-quinone biosynthesis: 1, 1
- Benzoate degradation: 1, 1
- Urea cycle and metabolism of amino groups: 1, 1
- Carbohydrate Metabolism: 1, 1
- Alternate Carbon, Butanediol Metabolism: 1, 3
- Pyruvate Met: 1, 1
- Nucleotides: 1, 1
- Purine metabolism (De novo): 1, 2
- Stickland Reaction: 1, 1
- Redox Metabolism: 1, 2
- Starch metabolism: 1, 1
- Phenylalanine, tyrosine and tryptophan biosynthesis: 1, 2
- ATP-driven transport: 1, 3
- ARG transport: 1, 1
- Coenzymes and prosthetic groups: 1, 1
- Cellulose Metabolism: 1, 0
- Other function: 1, 1
- Fatty Acid Metabolism: 1, 0
- Galactose metabolism: 1, 1
- One carbon pool by folate: 1, 2
- Glycogen Metabolism: 1, 1
- Glutathione metabolism: 1, 2
- Terpenoid backbone biosynthesis: 1, 1
- Channel-type facilitator: 1, 6
- Inositol phosphate metabolism: 1, 0
- Inositol Metabolism: 1, 1
- Wood Ljungadhl Pathway: 1, 0
- Vitamin B6 metabolism: 1, 1
- Raffinose Metabolism: 1, 1
- Glycogen and sucrose metabolism: 1, 1
- Alanine, aspartate and glutamate metabolism: 1, 1
- Oxidoreduction of electron transfer metabolites: 1, 1
- SUCC transport: 1, 1
- FUM transport: 1, 1
- Cofactor and Prosthetic Group Metabolism: 1, 5
- Thiamine metabolism: 1, 2
- Tryptophan metabolism: 1, 1
- Aminosugar metabolism: 1, 1

Biomass reaction Biomass reaction: 0.000215957 10-Formyltetrahydrofolate + 0.497466 L-Alanine + 0.000215957 S-Adenosyl-L-methionine + 0.286451 L-Arginine + 0.233442 L-Asparagine + 0.233442 L-Aspartate + 52.4155 ATP + 0.00504062 Calcium + 0.00504062 Chloride + 0.000557809 Coenzyme A + 9.68419e-05 Co2+ + 0.129292 CTP + 0.000686609 Cu2+ + 0.0886878 L-Cysteine + 0.0253397 DATP + 0.0261638 DCTP + 0.0261638 DGTP + 0.0253397 DTTP + 0.000215957 Flavin adenine dinucleotide oxidized + 0.00650293 Fe2+ + 0.00756142 Fe3+ + 0.254849 L-Glutamine + 0.254849 L-Glutamate + 0.59329 Glycine + 0.208303 GTP + 47.0666 H2O + 0.0917461 L-Histidine + 0.281354 L-Isoleucine + 0.189029 Potassium + 0.436303 L-Leucine + 0.332324 L-Lysine + 0.148832 L-Methionine + 0.00840103 Magnesium + 0.000215957 5,10-Methylenetetrahydrofolate + 0.000669178 Mn2+ + 9.68419e-05 Menaquinol 8 + 0.00177318 Nicotinamide adenine dinucleotide + 0.000432883 Nicotinamide adenine dinucleotide phosphate + 0.179414 L-Phenylalanine + 0.214074 L-Proline + 0.000215957 Pyridoxal 5'-phosphate + 0.000215957 Riboflavin + 0.208977 L-Serine + 0.004201 Sulfate + 0.000215957 5,6,7,8-Tetrahydrofolate + 0.000215957 Thiamine diphosphate + 0.245675 L-Threonine + 0.0550478 L-Tryptophan + 0.133541 L-Tyrosine + 0.0968419 Undecaprenyl-diphospho-N-acetylmuramoyl-(N-acetylglucosamine)-L-ala-D-glu-meso-2,6-diaminopimeloyl-D-ala-D-ala + 0.139553 UTP + 0.409798 L-Valine + 0.000330231 Zinc => 52.2462 ADP + 52.2462 H+ + 52.242 Phosphate + 0.749462 Diphosphate